Nucleotide salvage pathway in Lachnospiraceae nov ERR1203970
Subsystem of AGORA2 Lachnospiraceae nov ERR1203970, a genome-scale metabolic model of Lachnospiraceae nov ERR1203970, version 2.01. It holds 4 reactions and 3 genes.
Reactions are grouped by the subsystem they have in other AGORA2 strains.

reaction | equation | compartment | EC | gene rule | PMID
Adenine Phosphoribosyltransferase | Adenine + 5-Phospho-alpha-D-ribose 1-diphosphate → AMP + Diphosphate | cytoplasm | 2.4.2.7, 2.4.2.8 | ERR1203970.contigs.RAST.CDS.3151 | -
Guanine Phosphoribosyltransferase | Guanine + 5-Phospho-alpha-D-ribose 1-diphosphate → GMP + Diphosphate | cytoplasm | 2.4.2.22, 2.4.2.7, 2.4.2.8 | ERR1203970.contigs.RAST.CDS.994 | -
Hypoxanthine Phosphoribosyltransferase (Hypoxanthine) | Hypoxanthine + 5-Phospho-alpha-D-ribose 1-diphosphate → IMP + Diphosphate | cytoplasm | 2.4.2.8 | ERR1203970.contigs.RAST.CDS.994 | -
uracil phosphoribosyltransferase | 5-Phospho-alpha-D-ribose 1-diphosphate + uracil → Diphosphate + UMP | cytoplasm | 2.4.2.9 | ERR1203970.contigs.RAST.CDS.2226 and unknown gene | -

Genes: ERR1203970.contigs.RAST.CDS.3151, ERR1203970.contigs.RAST.CDS.994, ERR1203970.contigs.RAST.CDS.2226